A KEGG organism pathway
Organism: Zonotrichia leucophrys gambelii (white-crowned sparrow) (Eukaryotes > Animals > Birds > Passeriformes)
The steps and any description are KEGG's general ones. This genome's genes are matched to them by orthology.
Only part of this genome's gene assignments is listed here.

Interactions and regulation (reference wiring, genes placed by orthology)
  L-Leucine inhibits SESN2.
  SESN2 inhibits MIOS group (MIOS, WDR24, WDR59, SEC13).
  MIOS group inhibits DEPDC5/NPRL3.
  DEPDC5/NPRL3 inhibits 135447856 [RRAGA_B].
  135447856 [RRAGA_B] binds RRAGD/RRAGC.
  L-Arginine inhibits CASTOR1.
  CASTOR1 inhibits MIOS group.
  CASTOR1 binds CASTOR2.
  SLC7A5 binds SLC3A2.
  AMP activates PRKAA2/PRKAA1/135459266 [PRKAA].
  PRKAA2/PRKAA1/135459266 [PRKAA] activates the complex of TSC1/TSC2 + TBC1D7 by phosphorylation.
  PRKAA2/PRKAA1/135459266 [PRKAA] inhibits MTOR by phosphorylation.
  The complex of TSC1/TSC2 + TBC1D7 inhibits RHEB.
  RHEB activates MTOR.
  MTOR binds MLST8, TELO2, RPTOR and TTI1.
  MTOR activates CLIP1, GRB10, LPIN2/LPIN1/LPIN3 and RPS6KB2/RPS6KB1 by phosphorylation.
  MTOR inhibits ULK1/ULK2 and EIF4EBP1 by phosphorylation.
  TELO2 binds TTI1.
  EIF4EBP1 inhibits EIF4E/EIF4E2/EIF4E1B.
  RPS6KB2/RPS6KB1 activates EIF4B and RPS6 by phosphorylation.
  The complex of STK11 + STRADA/STRADB + CAB39L/CAB39 activates PRKAA2/PRKAA1/135459266 [PRKAA] by phosphorylation.
  SLC38A9 activates LAMTOR1 group (LAMTOR1, LAMTOR2, LAMTOR3, LAMTOR4, LAMTOR5).
  LAMTOR1 group activates the complex of 135447856 [RRAGA_B] + RRAGD/RRAGC.
  The complex of 135447856 [RRAGA_B] + RRAGD/RRAGC activates MTOR.
  ATP6V1A group (ATP6V1A, ATP6V1B1, ATP6V1B2, ATP6V1C1, ATP6V1C2, ATP6V1D, ATP6V1E1, ATP6V1F, ATP6V1G3, ATP6V1G1, ATP6V1H, 135457712 [ATPeV1A]) activates LAMTOR1 group.
  FNIP1/FNIP2 binds FLCN.
  The complex of FLCN + FNIP1/FNIP2 activates the complex of 135447856 [RRAGA_B] + RRAGD/RRAGC.
  SKP2 inhibits 135447856 [RRAGA_B] by ubiquitination.
  RNF152 inhibits 135447856 [RRAGA_B] by ubiquitination.
  WNT1 group (WNT1, WNT2, WNT2B, WNT3A, WNT3, WNT4, WNT5A, WNT5B, WNT6, WNT7A, WNT7B, WNT9A, WNT9B, WNT10A, WNT11, WNT16, 135441688 [WNT4], 135447634 [WNT11]) activates the complex of FZD1 group (FZD1, FZD7, FZD2, FZD3, FZD4, FZD8, FZD5, FZD6, FZD10, FZD9) + LRP5/LRP6.
  The complex of FZD1 group + LRP5/LRP6 activates DVL3/DVL1.
  DVL3/DVL1 inhibits GSK3B.
  GSK3B activates the complex of TSC1/TSC2 + TBC1D7 by phosphorylation.
  FZD1 group binds LRP5/LRP6.
  TNFRSF1A activates IKBKB.
  IKBKB inhibits the complex of TSC1/TSC2 + TBC1D7 by phosphorylation.
  DDIT4 activates the complex of TSC1/TSC2 + TBC1D7.
  DEPTOR/135456078 [DEPTOR] inhibits MTOR.
  PTEN inhibits Phosphatidylinositol-3,4,5-trisphosphate by phosphorylation.
  Phosphatidylinositol-3,4,5-trisphosphate activates PDPK1.
  PDPK1 activates AKT3/AKT1/AKT2 by phosphorylation.
  AKT3/AKT1/AKT2 activates CHUK.
  AKT3/AKT1/AKT2 inhibits the complex of TSC1/TSC2 + TBC1D7 by phosphorylation.
  CHUK activates MTOR by phosphorylation.
  MTOR binds RICTOR.
  MTOR activates RHOA, PRKCA/PRKCB and SGK1 by phosphorylation.
  RICTOR binds MAPKAP1 and PRR5L/PRR5.
  IGF1/INS activates IGF1R/INSR.
  IGF1R/INSR activates GRB2 and IRS1.
  GRB2 activates SOS1/SOS2.
  SOS1/SOS2 activates HRAS/KRAS/NRAS.
  HRAS/KRAS/NRAS activates BRAF/RAF1.
  BRAF/RAF1 activates MAP2K1/MAP2K2 by phosphorylation.
  MAP2K1/MAP2K2 activates MAPK1 by phosphorylation.
  MAPK1 activates RPS6KA3 group (RPS6KA3, RPS6KA2, RPS6KA6, RPS6KA1) by phosphorylation.
  MAPK1 inhibits the complex of TSC1/TSC2 + TBC1D7 by phosphorylation.
  RPS6KA3 group inhibits the complex of TSC1/TSC2 + TBC1D7 by phosphorylation.
  IRS1 activates PIK3CA group (PIK3CA, PIK3CB, PIK3CD, PIK3R3, PIK3R2, PIK3R1) by phosphorylation.
  PIK3CA group activates Phosphatidylinositol-3,4,5-trisphosphate.
  PIK3CA group activates MTOR by phosphorylation.
  GRB10 inhibits IGF1R/INSR.
  RPS6KB2/RPS6KB1 inhibits IRS1 by phosphorylation.

Genes
  WNT2 (135457777): wingless-type MMTV integration site family, member 2 [K00182]
  WNT2B (135458182): wingless-type MMTV integration site family, member 2 [K00182]
  WNT3A (135442993): wingless-type MMTV integration site family, member 3 [K00312]
  WNT3 (135458612): wingless-type MMTV integration site family, member 3 [K00312]
  135441688: wingless-type MMTV integration site family, member 4 [K00408]
  WNT4 (135456646): wingless-type MMTV integration site family, member 4 [K00408]
  WNT5A (135453282): wingless-type MMTV integration site family, member 5 [K00444]
  WNT5B (135459754): wingless-type MMTV integration site family, member 5 [K00444]
  WNT6 (135450565): wingless-type MMTV integration site family, member 6 [K00445]
  WNT7A (135453151): wingless-type MMTV integration site family, member 7 [K00572]
  WNT7B (135460091): wingless-type MMTV integration site family, member 7 [K00572]
  PIK3CA (135451442): phosphatidylinositol-4,5-bisphosphate 3-kinase catalytic subunit alpha/beta/delta [K00922; EC 2.7.1.153]
  PIK3CB (135451673): phosphatidylinositol-4,5-bisphosphate 3-kinase catalytic subunit alpha/beta/delta [K00922; EC 2.7.1.153]
  PIK3CD (135456710): phosphatidylinositol-4,5-bisphosphate 3-kinase catalytic subunit alpha/beta/delta [K00922; EC 2.7.1.153]
  WNT9A (135442991): wingless-type MMTV integration site family, member 9 [K01064]
  WNT9B (135458613): wingless-type MMTV integration site family, member 9 [K01064]
  PTEN (135449535): phosphatidylinositol-3,4,5-trisphosphate 3-phosphatase and dual-specificity protein phosphatase PTEN [K01110; EC 3.1.3.16, 3.1.3.48, 3.1.3.67]
  WNT10A (135450198): wingless-type MMTV integration site family, member 10 [K01357]
  135447634: wingless-type MMTV integration site family, member 11 [K01384]
  WNT11 (135454285): wingless-type MMTV integration site family, member 11 [K01384]
  WNT16 (135442657): wingless-type MMTV integration site family, member 16 [K01558]
  ATP6V1H (135444431): V-type H+-transporting ATPase subunit H [K02144]
  ATP6V1A (135452617): V-type H+-transporting ATPase subunit A [K02145; EC 7.1.2.2]
  135457712: V-type H+-transporting ATPase subunit A [K02145; EC 7.1.2.2]
  ATP6V1B1 (135447530): V-type H+-transporting ATPase subunit B [K02147]
  ATP6V1B2 (135456984): V-type H+-transporting ATPase subunit B [K02147]
  ATP6V1C1 (135444548): V-type H+-transporting ATPase subunit C [K02148]
  ATP6V1C2 (135445366): V-type H+-transporting ATPase subunit C [K02148]
  ATP6V1D (135448108): V-type H+-transporting ATPase subunit D [K02149]
  ATP6V1E1 (135459579): V-type H+-transporting ATPase subunit E [K02150]
  ATP6V1F (135442876): V-type H+-transporting ATPase subunit F [K02151]
  ATP6V1G3 (135451066): V-type H+-transporting ATPase subunit G [K02152]
  ATP6V1G1 (135455089): V-type H+-transporting ATPase subunit G [K02152]
  FZD2 (135458644): frizzled 2 [K02235]
  FZD3 (135446254): frizzled 3 [K02329]
  DVL3 (135451514): segment polarity protein dishevelled [K02353]
  DVL1 (135456764): segment polarity protein dishevelled [K02353]
  FZD4 (135450813): frizzled 4 [K02354]
  FZD8 (135443605): frizzled 5/8 [K02375]
  FZD5 (135450048): frizzled 5/8 [K02375]
  FZD6 (135444543): frizzled 6 [K02376]
  FZD1 (135443722): frizzled 1/7 [K02432]
  FZD7 (135450287): frizzled 1/7 [K02432]
  PIK3R3 (135451300): phosphoinositide-3-kinase regulatory subunit alpha/beta/delta [K02649]
  PIK3R2 (135458779): phosphoinositide-3-kinase regulatory subunit alpha/beta/delta [K02649]
  PIK3R1 (135459365): phosphoinositide-3-kinase regulatory subunit alpha/beta/delta [K02649]
  PRKCA (135455217): classical protein kinase C alpha type [K02677; EC 2.7.11.13]
  HRAS (135448519): GTPase HRas [K02833]
  FZD10 (135454711): frizzled 9/10 [K02842]
  FZD9 (135455768): frizzled 9/10 [K02842]
  RPS6 (135459911): small subunit ribosomal protein S6e [K02991]
  LRP5 (135448560): low density lipoprotein receptor-related protein 5/6 [K03068]
  LRP6 (135460174): low density lipoprotein receptor-related protein 5/6 [K03068]
  GSK3B (135452449): glycogen synthase kinase-3 beta isoform X1 [K03083; EC 2.7.11.26]
  SOS1 (135445994): son of sevenless [K03099]
  SOS2 (135449196): son of sevenless [K03099]
  TNFRSF1A (135452564): tumor necrosis factor receptor superfamily member 1A [K03158]
  WNT1 (135459117): wingless-type MMTV integration site family, member 1 [K03209]
  EIF4B (135459173): translation initiation factor 4B [K03258]
  EIF4E (135446774): translation initiation factor 4E [K03259]
  EIF4E2 (135451608): translation initiation factor 4E [K03259]
  EIF4E1B (135453670): translation initiation factor 4E [K03259]
  SKP2 (135459459): F-box and leucine-rich repeat protein 1 (S-phase kinase-associated protein 2) [K03875]
  GRB2 (135455308): growth factor receptor-bound protein 2 [K04364]
  BRAF (135461056): B-Raf proto-oncogene serine/threonine-protein kinase [K04365; EC 2.7.11.1]
  RAF1 (135453339): RAF proto-oncogene serine/threonine-protein kinase [K04366; EC 2.7.11.1]
  MAP2K1 (135452097): mitogen-activated protein kinase kinase 1 [K04368; EC 2.7.12.2]
  MAP2K2 (135458804): mitogen-activated protein kinase kinase 2 [K04369; EC 2.7.12.2]
  LAMTOR3 (135446690): ragulator complex protein LAMTOR3 [K04370]
  MAPK1 (135454736): mitogen-activated protein kinase 1 [K04371; EC 2.7.11.24]
  RPS6KA3 (135445286): ribosomal protein S6 kinase alpha-1/2/3/6 [K04373; EC 2.7.11.1]
  RPS6KA2 (135445718): ribosomal protein S6 kinase alpha-1/2/3/6 [K04373; EC 2.7.11.1]
  RPS6KA6 (135447651): ribosomal protein S6 kinase alpha-1/2/3/6 [K04373; EC 2.7.11.1]
  RPS6KA1 (135457167): ribosomal protein S6 kinase alpha-1/2/3/6 [K04373; EC 2.7.11.1]
  AKT3 (135445789): RAC serine/threonine-protein kinase [K04456; EC 2.7.11.1]
  AKT1 (135448072): RAC serine/threonine-protein kinase [K04456; EC 2.7.11.1]
  AKT2 (135460642): RAC serine/threonine-protein kinase [K04456; EC 2.7.11.1]
  CHUK (135449409): inhibitor of nuclear factor kappa-B kinase subunit alpha [K04467; EC 2.7.11.10]
  RHOA (135453058): Ras homolog gene family, member A [K04513]
  INS (135448840): insulin [K04526]
  INSR (135458728): insulin receptor [K04527; EC 2.7.10.1]
  RPS6KB2 (135448981): ribosomal protein S6 kinase beta [K04688; EC 2.7.11.1]
  RPS6KB1 (135455610): ribosomal protein S6 kinase beta [K04688; EC 2.7.11.1]
  IGF1R (135452032): insulin-like growth factor 1 receptor [K05087; EC 2.7.10.1]
  IGF1 (135460307): insulin-like growth factor 1 [K05459]
  PDPK1 (135454163): 3-phosphoinositide dependent protein kinase-1 [K06276; EC 2.7.11.1]
  SLC3A2 (135460217): solute carrier family 3, member 2 [K06519]
  PRKAA2 (135450846): 5'-AMP-activated protein kinase, catalytic alpha subunit [K07198; EC 2.7.11.31]
  135459266: 5'-AMP-activated protein kinase, catalytic alpha subunit [K07198; EC 2.7.11.31]
  PRKAA1 (135459749): 5'-AMP-activated protein kinase, catalytic alpha subunit [K07198; EC 2.7.11.31]
  MTOR (135456547): serine/threonine-protein kinase mTOR [K07203; EC 2.7.11.1]
  RPTOR (135455276): regulatory associated protein of mTOR [K07204]
  EIF4EBP1 (135456933): eukaryotic translation initiation factor 4E binding protein 1 [K07205]
  TSC1 (135454896): tuberous sclerosis 1 [K07206]
  TSC2 (135454394): tuberous sclerosis 2 [K07207]
  RHEB (135443566): Ras homolog enriched in brain [K07208]
  IKBKB (135456823): inhibitor of nuclear factor kappa-B kinase subunit beta [K07209; EC 2.7.11.10]
  STK11 (135458992): serine/threonine-protein kinase 11 [K07298; EC 2.7.11.1]
  KRAS (135441525): GTPase KRas [K07827]
  NRAS (135458244): GTPase NRas [K07828]
  MLST8 (135454255): target of rapamycin complex subunit LST8 [K08266]
  RICTOR (135459303): rapamycin-insensitive companion of mTOR [K08267]
  ULK2 (135456014): serine/threonine-protein kinase ULK2 [K08269; EC 2.7.11.1]
  DDIT4 (135449506): DNA-damage-inducible transcript 4 [K08270]
  STRADA (135458356): STE20-related kinase adapter protein alpha [K08271]
  CAB39L (135448693): calcium binding protein 39 [K08272]
  CAB39 (135451650): calcium binding protein 39 [K08272]
  FLCN (135454245): folliculin [K09594]
  CLIP1 (135454493): CAP-Gly domain-containing linker protein 1 [K10421]
  TELO2 (135454186): telomere length regulation protein TEL2 homolog isoform X1 [K11137]
  SGK1 (135445528): serum/glucocorticoid-regulated kinase 1 [K13302; EC 2.7.11.1]
  SLC7A5 (135452993): solute carrier family 7 (L-type amino acid transporter), member 5 [K13780]
  SEC13 (135453447): protein transport protein SEC13 [K14004]
  SLC38A9 (135459973): solute carrier family 38 (sodium-coupled neutral amino acid transporter), member 9 [K14995]
  RNF152 (135444176): E3 ubiquitin-protein ligase RNF152 [K15705; EC 2.3.2.27]
  LPIN2 (135444368): phosphatidate phosphatase LPIN [K15728; EC 3.1.3.4]
  LPIN1 (135445373): phosphatidate phosphatase LPIN [K15728; EC 3.1.3.4]
  LPIN3 (135456154): phosphatidate phosphatase LPIN [K15728; EC 3.1.3.4]
  IRS1 (135451675): insulin receptor substrate 1 [K16172]
  135447856: Ras-related GTP-binding protein A/B [K16185]
  RRAGD (135445215): Ras-related GTP-binding protein C/D [K16186]
  RRAGC (135457119): Ras-related GTP-binding protein C/D [K16186]
  LAMTOR5 (135458056): ragulator complex protein LAMTOR5 [K16344]
  STRADB (135450617): STE20-related kinase adapter protein beta [K17532]
  PRKCB (135454306): classical protein kinase C beta type [K19662; EC 2.7.11.13]
  GRB10 (135444230): growth factor receptor-bound protein 10 [K20064]
  SESN2 (135457103): sestrin 2 [K20394]
  TBC1D7 (135444094): TBC1 domain family member 7 [K20396]
  LAMTOR1 (135454105): ragulator complex protein LAMTOR1 [K20397]
  LAMTOR2 (135457703): ragulator complex protein LAMTOR2 [K20398]
  LAMTOR4 (135460534): ragulator complex protein LAMTOR4 [K20399]
  FNIP1 (135453594): folliculin-interacting protein 1 [K20400]
  FNIP2 (135446645): folliculin-interacting protein 2 [K20401]
  DEPTOR (135444624): DEP domain-containing mTOR-interacting protein [K20402]
  135456078: DEP domain-containing mTOR-interacting protein [K20402]
  TTI1 (135456176): TELO2-interacting protein 1 homolog [K20403]
  DEPDC5 (135454743): SEA/GATOR complex protein SEA1/DEPDC5 [K20404]
  NPRL3 (135453912): nitrogen permease regulator 3 [K20406]
  MIOS (135443759): SEA/GATOR complex protein SEA4/MIOS [K20407]
  WDR24 (135453921): SEA/GATOR complex protein SEA2/WDR24 [K20408]
  WDR59 (135452945): SEA/GATOR complex protein SEA3/WDR59 [K20409]
  MAPKAP1 (135455062): target of rapamycin complex 2 subunit MAPKAP1/AVO1 [K20410]
  PRR5L (135448459): proline-rich protein 5 [K20411]
  PRR5 (135458763): proline-rich protein 5 [K20411]
  ULK1 (135454495): serine/threonine-protein kinase ULK1 [K21357; EC 2.7.11.1]
  CASTOR1 (135454723): cytosolic arginine sensor for mTORC1 subunit 1 [K23080]
  CASTOR2 (135455899): cytosolic arginine sensor for mTORC1 subunit 2 [K23081]

The pathway described above: mTOR signaling pathway - Zonotrichia leucophrys gambelii (white-crowned sparrow)
KEGG pathway zle04150
Class: Environmental Information Processing > Signal transduction

The mammalian (mechanistic) target of rapamycin (mTOR) is a highly conserved serine/threonine protein kinase, which exists in two complexes termed mTOR complex 1 (mTORC1) and 2 (mTORC2). mTORC1 contains mTOR, Raptor, PRAS40, Deptor, mLST8, Tel2 and Tti1. mTORC1 is activated by the presence of growth factors, amino acids, energy status, stress and oxygen levels to regulate several biological processes, including lipid metabolism, autophagy, protein synthesis and ribosome biogenesis. On the other hand, mTORC2, which consists of mTOR, mSin1, Rictor, Protor, Deptor, mLST8, Tel2 and Tti1, responds to growth factors and controls cytoskeletal organization, metabolism and survival.
